# Vancomycin resistance - Candidatus Vallotia laricis
KEGG pathway vla01502
Organism: Candidatus Vallotia laricis (Prokaryotes > Bacteria > Betaproteobacteria > Vallotiella)
Genes are placed on KEGG's reference pathway by orthology. The organism may not use every step.
Class: Human Diseases > Drug resistance: antimicrobial

Vancomycin (VCM) is a glycopeptide antibiotic agent that inhibits the synthesis of peptidolgycan in the production of bacterial cell walls. It is active in most Gram-positive bacteria and acts by binding to the D-Ala-D-Ala C-terminus of pentapeptide, thus blocking the addition of subunits to the peptidoglycan backbone. The resistance to VCM was first described among enterococci in the late 1980s in Europe. Subsequently, vancomycin-resistant enteococci (VRE) have been observed in many countries. The genes encoding resistance are carried on plasmids that can tranfer themselves from cell to cell and on tranponsons that can jump from plamids to the chromosome. Up to now, at least six resistance operon types are characterized, namely VanA, VanB, VanC, VanD, VanE and VanG. The VanA and VanB operons are detected on plasmids or in the chromosome, whereas the rest are found in the chromosome. In addition, Streptomyces, which is non-pathogenic, non-glycopeptide-producing actinomycete, also shows high-level resistance to VCM. In Streptomyces, novel genes (vanK and vanJ) are characterized with no counterparts found in the resistance clusters of pathogenic bacteria. The expression of vancomycin resistance pathway is induced by the VanS-VanR two component system, and D-Ala-D-Lac or D-Ala-D-Ser dipsipeptides are formed in place of D-Ala-D-Ala dipeptide. Thus, VCM cannot bind to pentadepsipeptide[D-Lac] or pentadepsipeptide[D-Ser]. The D-Ala-D-Lac variation shows high levels of resistance to VCM, especially in VanA type, wheras the D-Ala-D-Ser variation shows low levels of resistance. The modified pepidoglycan can interact with cross-linking enzymes (PBPs), thus cell wall is successfully formed.

## Genes
- ddl (GKR41_00136): D-alanine--D-alanine ligase [K01921; EC 6.3.2.4]
- alr (GKR41_p00033): alanine racemase [K01775; EC 5.1.1.1]
- murF (GKR41_00130): UDP-N-acetylmuramoyl-tripeptide--D-alanyl-D-alanine ligase [K01929; EC 6.3.2.10]
- mraY (GKR41_00131): Phospho-N-acetylmuramoyl-pentapeptide-transferase [K01000; EC 2.7.8.13]
- murG (GKR41_00134): UDP-N-acetylglucosamine--N-acetylmuramyl-(pentapeptide) pyrophosphoryl-undecaprenol N-acetylglucosamine transferase [K02563; EC 2.4.1.227]
